Aminoacyl-tRNA synthetases in Alloacidobacterium dinghuense 4Y35

Genome GCF_014274465.1 (Acidobacteriota); 22 of 26 orthologous groups present.

- AlaS, Alanyl-tRNA synthetase (COG0013; EC 6.1.1.7): H7849_RS00470 (WP_251106513.1, 424 aa), H7849_RS23950 (WP_186742986.1, 939 aa)
  tRNA(Ala) + L-alanine + ATP = L-alanyl-tRNA(Ala) + AMP + diphosphate
- AsnS, Aspartyl/asparaginyl-tRNA synthetase (COG0017; EC 6.1.1.22): H7849_RS18635 (WP_186741477.1, 450 aa)
  tRNA(Asn) + L-asparagine + ATP = L-asparaginyl-tRNA(Asn) + AMP + diphosphate + H(+)
- ArgS, Arginyl-tRNA synthetase (COG0018; EC 6.1.1.19): H7849_RS12565 (WP_186746969.1, 661 aa)
  tRNA(Arg) + L-arginine + ATP = L-arginyl-tRNA(Arg) + AMP + diphosphate
- AspS, Aspartyl-tRNA synthetase (COG0173; EC 6.1.1.12): H7849_RS23275 (WP_186742873.1, 623 aa)
  tRNA(Asp) + L-aspartate + ATP = L-aspartyl-tRNA(Asp) + AMP + diphosphate
- CysS, Cysteinyl-tRNA synthetase (COG0215; EC 6.1.1.16): H7849_RS01910 (WP_186743734.1, 496 aa)
  tRNA(Cys) + L-cysteine + ATP = L-cysteinyl-tRNA(Cys) + AMP + diphosphate
- GatA, Asp-tRNAAsn/Glu-tRNAGln amidotransferase A subunit or related amidase (COG0154; EC 6.3.5.7): H7849_RS06440 (WP_186745103.1, 437 aa), H7849_RS12745 (WP_186747016.1, 461 aa), H7849_RS13965 (WP_186740062.1, 467 aa), H7849_RS18145 (WP_186741314.1, 618 aa), H7849_RS20585 (WP_186742090.1, 483 aa), H7849_RS22370 (WP_186742672.1, 603 aa), H7849_RS26300 (WP_186743393.1, 585 aa)
  L-glutamyl-tRNA(Gln) + L-glutamine + ATP + H2O = L-glutaminyl-tRNA(Gln) + L-glutamate + ADP + phosphate + H(+)
- GatB, Asp-tRNAAsn/Glu-tRNAGln amidotransferase B subunit (COG0064): H7849_RS18240 (WP_186741339.1, 491 aa)
- GatC, Asp-tRNAAsn/Glu-tRNAGln amidotransferase C subunit (COG0721): H7849_RS20590 (WP_186742092.1, 106 aa)
- GlyS, Glycyl-tRNA synthetase beta subunit (COG0751; EC 6.1.1.14): H7849_RS07260 (WP_186745304.1, 694 aa)
  tRNA(Gly) + glycine + ATP = glycyl-tRNA(Gly) + AMP + diphosphate
- GlyQ, Glycyl-tRNA synthetase alpha subunit (COG0752; EC 6.1.1.14): H7849_RS07265 (WP_186745306.1, 340 aa)
  tRNA(Gly) + glycine + ATP = glycyl-tRNA(Gly) + AMP + diphosphate
- HisS, Histidyl-tRNA synthetase (COG0124; EC 6.1.1.21): H7849_RS23280 (WP_186742874.1, 450 aa)
  tRNA(His) + L-histidine + ATP = L-histidyl-tRNA(His) + AMP + diphosphate + H(+)
- IleS, Isoleucyl-tRNA synthetase (COG0060; EC 6.1.1.5): H7849_RS10495 (WP_186747400.1, 958 aa)
  tRNA(Ile) + L-isoleucine + ATP = L-isoleucyl-tRNA(Ile) + AMP + diphosphate
- LeuS, Leucyl-tRNA synthetase (COG0495; EC 6.1.1.4): H7849_RS12875 (WP_251106243.1, 884 aa)
  tRNA(Leu) + L-leucine + ATP = L-leucyl-tRNA(Leu) + AMP + diphosphate
- LysU, Lysyl-tRNA synthetase (class II) (COG1190; EC 6.1.1.6): H7849_RS08335 (WP_186745625.1, 548 aa)
  tRNA(Lys) + L-lysine + ATP = L-lysyl-tRNA(Lys) + AMP + diphosphate
- PheS, Phenylalanyl-tRNA synthetase alpha subunit (COG0016; EC 6.1.1.20): H7849_RS20230 (WP_186741975.1, 370 aa)
  tRNA(Phe) + L-phenylalanine + ATP = L-phenylalanyl-tRNA(Phe) + AMP + diphosphate + H(+)
- PheT, Phenylalanyl-tRNA synthetase beta subunit (COG0072; EC 6.1.1.20): H7849_RS20235 (WP_186741977.1, 730 aa)
  tRNA(Phe) + L-phenylalanine + ATP = L-phenylalanyl-tRNA(Phe) + AMP + diphosphate + H(+)
- ProS, Prolyl-tRNA synthetase (COG0442; EC 6.1.1.15): H7849_RS01415 (WP_186743658.1, 583 aa)
  tRNA(Pro) + L-proline + ATP = L-prolyl-tRNA(Pro) + AMP + diphosphate
- SerS, Seryl-tRNA synthetase (COG0172; EC 6.1.1.11): H7849_RS24790 (WP_186743124.1, 438 aa)
  (1) tRNA(Ser) + L-serine + ATP = L-seryl-tRNA(Ser) + AMP + diphosphate + H(+). (2) tRNA(Sec) + L-serine + ATP = L-seryl-tRNA(Sec) + AMP + diphosphate + H(+)
- TrpS, Tryptophanyl-tRNA synthetase (COG0180; EC 6.1.1.2): H7849_RS24425 (WP_285288917.1, 339 aa)
  tRNA(Trp) + L-tryptophan + ATP = L-tryptophyl-tRNA(Trp) + AMP + diphosphate + H(+)
- TyrS, Tyrosyl-tRNA synthetase (COG0162; EC 6.1.1.1): H7849_RS19970 (WP_186741894.1, 425 aa)
  tRNA(Tyr) + L-tyrosine + ATP = L-tyrosyl-tRNA(Tyr) + AMP + diphosphate + H(+)
- ThrS, Threonyl-tRNA synthetase (COG0441; EC 6.1.1.3): H7849_RS21235 (WP_186742319.1, 677 aa)
  tRNA(Thr) + L-threonine + ATP = L-threonyl-tRNA(Thr) + AMP + diphosphate + H(+)
- ValS, Valyl-tRNA synthetase (COG0525; EC 6.1.1.9): H7849_RS04540 (WP_186744516.1, 915 aa)
  tRNA(Val) + L-valine + ATP = L-valyl-tRNA(Val) + AMP + diphosphate
Not found in this genome: GRS1 (COG0423), LysS (COG1384), MetG (COG0143), SepRS (COG2024)
